A KEGG organism pathway
Organism: Cyclonatronum proteinivorum (Prokaryotes > Bacteria > Balneolota > Cyclonatronum)
Projected from a reference pathway through KEGG orthologs, so not all of it need apply to this organism.

## Genes
* CYPRO_0870: serine O-acetyltransferase [K00640; EC 2.3.1.30]

The pathway described above: Exopolysaccharide biosynthesis - Cyclonatronum proteinivorum
KEGG pathway cprv00543
Class: Metabolism > Glycan biosynthesis and metabolism

Extracellular polysaccharides or exopolysaccharides (EPS) are diverse macromolecules synthesized by microorganisms and secreted into the surrounding environment. Major parts of biofilms for bacterial communities are formed by exopolysaccharides, such as colonic acid, alginate, Psl polysaccharide, poly-N-acetyl-glucosamine and vibrio polysaccharide. Other examples of EPSs include amylovoran and stewartan in plant-pathogenic bacteria, as well as industrially used xanthan.
